Biotin metabolism in Brevundimonas huaxiensis
Subsystem of 2725493.3 (emmamglass/ProbioticsAndWomensHealth), a genome-scale metabolic model of Brevundimonas huaxiensis. It holds 5 reactions and 6 genes.
The model file names no subsystems; reactions are grouped by the subsystem or pathway that their identifiers have in BiGG, VMH, KEGG or MetaCyc, so a group may be only a fragment of its pathway.
Identifiers like sgl:SG1466 are KEGG genes, often of other species, which seem to stand in for this genome's matching genes.

- 7-8-Diaminononanoate + ATP + CO2 → Dethiobiotin + ADP + Phosphate + 3 H+ in the cytosol. 7,8-Diaminononanoate:carbon-dioxide cyclo-ligase (EC 6.3.3.3), encoded by sgl:SG1466.
- BIOT + ATP → Biotinyl-5-AMP + PPi in the cytosol. Biotin:CoA ligase (AMP-forming) (EC 6.2.1.11, 6.3.4.10, 6.3.4.11), encoded by thi:THI_0754 or brev:E7T10_09185.
- Apo-[carboxylase] + Biotinyl-5-AMP ⇌ AMP + 2 H+ + Holo-[carboxylase] in the cytosol. Biotinyl-5'-AMP:apo-[carboxylase] ligase (AMP-forming) (EC 6.3.4.10, 6.3.4.11, 6.3.4.15), encoded by thi:THI_0754 or brev:E7T10_09185.
- O-[S-(6-methoxycarbonylhexanoyl)pantetheine-4'-phosphoryl]-L-serine(1-) residue + H2O ⇌ 7-Hydroxy-7-oxoheptanoyl-[acyl-carrier protein] + Methanol in the cytosol. Pimelyl-[Acyl-Carrier Protein] Methyl Ester Hydrolase (EC 3.1.1.85), encoded by brg:A4249_00075 or brev:E7T10_00815.
- S-Adenosyl-L-methionine + Malonyl-CoA ⇌ Malonyl-CoA methyl ester + S-Adenosyl-homocysteine in the cytosol. S-Adenosyl-L-Methionine:Malonyl-Coa O-Methyltransferase (EC 2.1.1.197), encoded by hhc:M911_15510.